MapMan bin: Cytoskeleton organisation > microtubular network > Kinesin microtubule-based motor protein activities > motor protein (Kinesin-10)
Species: Durio zibethinus
Database: MapMan bin assignment (PLAZA 5.0)
Identifier: 20.1.3.9
Parent bin: Cytoskeleton organisation > microtubular network > Kinesin microtubule-based motor protein activities

Genes assigned to this bin (6):
Duzib151G1033, Duzib212G0106, Duzib068G1445, Duzib106G0405, Duzib205G0664, Duzib093G1657
